One subsystem of AGORA2 Vibrio harveyi 1DA3, a genome-scale metabolic model of Vibrio harveyi 1DA3, version 2.01: 8 reactions and 14 genes.

reaction | equation | compartment | EC | gene rule | PMID
(5-Glutamyl)-peptide:amino-acid 5-glutamyltransferase | L-3-Cyanoalanine + L-glutamate + proton ⇌ gamma-Glutamyl-beta-cyanoalanine + Water | cytosol | 2.3.2.2 | Vibrio_harveyi_1DA3__.RAST.CDS.4459 or Vibrio_harveyi_1DA3__.RAST.CDS.2274 | -
(5-Glutamyl)-peptide:amino-acid 5-glutamyltransferase | L-3-Cyanoalanine + L-glutamate + 2 proton → gamma-Glutamyl-3-aminopropiononitrile + Carbon dioxide + Water | cytosol | 2.3.2.2 | Vibrio_harveyi_1DA3__.RAST.CDS.4459 or Vibrio_harveyi_1DA3__.RAST.CDS.2274 | -
Alanyl Aminopeptidase (Cys-Gly) | L-cysteinylglycine + Water → L-cysteine + Glycine | cytosol | 3.4.11.1, 3.4.11.2, 3.4.11.23, 3.4.13.-, 3.4.13.18 | Vibrio_harveyi_1DA3__.RAST.CDS.4100 or Vibrio_harveyi_1DA3__.RAST.CDS.1185 or (Vibrio_harveyi_1DA3__.RAST.CDS.2256 or Vibrio_harveyi_1DA3__.RAST.CDS.2257) or Vibrio_harveyi_1DA3__.RAST.CDS.2137 or Vibrio_harveyi_1DA3__.RAST.CDS.3165 or Vibrio_harveyi_1DA3__.RAST.CDS.2198 or Vibrio_harveyi_1DA3__.RAST.CDS.3165 | -
Gamma-Glutamylcysteine Synthetase | ATP + L-cysteine + L-glutamate → ADP + gamma-L-Glutamyl-L-cysteine + proton + hydrogenphosphate | cytosol | 6.3.2.2 | Vibrio_harveyi_1DA3__.RAST.CDS.3411 | -
Glutathione Synthetase | ATP + gamma-L-Glutamyl-L-cysteine + Glycine → ADP + Reduced glutathione + proton + hydrogenphosphate | cytosol | 6.3.2.3 | Vibrio_harveyi_1DA3__.RAST.CDS.2793 or Vibrio_harveyi_1DA3__.RAST.CDS.4315 | -
Glutathione Peroxidase | 2 Reduced glutathione + Hydrogen peroxide → Oxidized glutathione + 2 Water | cytosol | 1.11.1.9 | Vibrio_harveyi_1DA3__.RAST.CDS.887 | -
glutathione disulfide reductase | 2 Reduced glutathione + Nicotinamide adenine dinucleotide phosphate ⇌ Oxidized glutathione + proton + Nicotinamide adenine dinucleotide phosphate - reduced | cytosol | 1.8.1.7 | Vibrio_harveyi_1DA3__.RAST.CDS.5440 | -
Gamma-glutamyltransferase | L-cysteinylglycine + L-glutamate → Reduced glutathione + Water | cytosol | 2.3.2.2 | Vibrio_harveyi_1DA3__.RAST.CDS.4459 or Vibrio_harveyi_1DA3__.RAST.CDS.2274 | -

Genes: Vibrio_harveyi_1DA3__.RAST.CDS.4459, Vibrio_harveyi_1DA3__.RAST.CDS.2274, Vibrio_harveyi_1DA3__.RAST.CDS.4100, Vibrio_harveyi_1DA3__.RAST.CDS.1185, Vibrio_harveyi_1DA3__.RAST.CDS.2256, Vibrio_harveyi_1DA3__.RAST.CDS.2257, Vibrio_harveyi_1DA3__.RAST.CDS.2137, Vibrio_harveyi_1DA3__.RAST.CDS.3165, Vibrio_harveyi_1DA3__.RAST.CDS.2198, Vibrio_harveyi_1DA3__.RAST.CDS.3411, Vibrio_harveyi_1DA3__.RAST.CDS.887, Vibrio_harveyi_1DA3__.RAST.CDS.5440, Vibrio_harveyi_1DA3__.RAST.CDS.2793, Vibrio_harveyi_1DA3__.RAST.CDS.4315

Subsystem: Glutathione metabolism